Organism: Hordeum vulgare
Source: MapMan bin assignment (PLAZA 5.0)

Genes assigned to this bin (1):
- Horvu_MOREX_3H01G260900

MapMan bin: Protein biosynthesis > organelle machinery > mitochondrial ribosome > small ribosomal subunit proteome > component mtRPS3
Identifier: 17.7.1.2.2
Parent bin: Protein biosynthesis > organelle machinery > mitochondrial ribosome > small ribosomal subunit proteome
